A KEGG organism pathway
Organism: Seonamhaeicola sp. S2-3 (Prokaryotes > Bacteria > Bacteroidota > Seonamhaeicola)
Derived from the reference map by orthology, which does not show that the pathway is active here.

## Reaction sequence 1 (genes listed for only part of it)
1) Acetyl-CoA + Oxaloacetate <=> Citrate. Citrate + CoA <=> Acetyl-CoA + H2O + Oxaloacetate (R00351, EC 2.3.3.1). Catalysed by citrate synthase: BWZ22_03440.
2) Citrate <=> cis-Aconitate. Citrate <=> cis-Aconitate + H2O (R01325, EC 4.2.1.3). Catalysed by aconitate hydratase 2 / 2-methylisocitrate dehydratase: BWZ22_00525; aconitate hydratase A / 2-methylisocitrate dehydratase: BWZ22_00510.
3) cis-Aconitate <=> Isocitrate. Isocitrate <=> cis-Aconitate + H2O (R01900, EC 4.2.1.3). Catalysed by aconitate hydratase 2 / 2-methylisocitrate dehydratase: BWZ22_00525; aconitate hydratase A / 2-methylisocitrate dehydratase: BWZ22_00510.
4) Isocitrate => Glyoxylate. Reaction R00479. No gene is listed for this step.
5) Acetyl-CoA + Glyoxylate => (S)-Malate. Reaction R00472 or R00473 then R10612. No gene is listed for this step.
6) (S)-Malate <=> Oxaloacetate. (S)-Malate + NAD+ <=> Oxaloacetate + NADH + H+ (R00342, EC 1.1.1.37). Catalysed by malate dehydrogenase: BWZ22_04410.

## Reaction sequence 2
1) Propanoyl-CoA => (S)-Methylmalonyl-CoA. ATP + Propanoyl-CoA + HCO3- <=> ADP + Orthophosphate + (S)-Methylmalonyl-CoA (R01859, EC 6.4.1.3). Catalysed by propionyl-CoA carboxylase beta subunit: BWZ22_00950.
2) (S)-Methylmalonyl-CoA => (R)-Methylmalonyl-CoA. (R)-Methylmalonyl-CoA <=> (S)-Methylmalonyl-CoA (R02765, EC 5.1.99.1). Catalysed by methylmalonyl-CoA/ethylmalonyl-CoA epimerase: BWZ22_06630.
3) (R)-Methylmalonyl-CoA <=> Succinyl-CoA (R00833, EC 5.4.99.2). Catalysed by methylmalonyl-CoA mutase: BWZ22_04255.

## Further reactions
* Acetyl-CoA => Acetoacetyl-CoA. 2 Acetyl-CoA <=> CoA + Acetoacetyl-CoA (R00238, EC 2.3.1.9). Catalysed by acetyl-CoA C-acetyltransferase: BWZ22_12615.
* (2S)-Ethylmalonyl-CoA <=> (2R)-Ethylmalonyl-CoA (R09979, EC 5.1.99.1). Catalysed by methylmalonyl-CoA/ethylmalonyl-CoA epimerase: BWZ22_06630.
* 2-Phosphoglycolate => Glycolate. 2-Phosphoglycolate + H2O <=> Glycolate + Orthophosphate (R01334, EC 3.1.3.18). Catalysed by phosphoglycolate phosphatase: BWZ22_01015.
* Glycine => L-Serine. 5,10-Methylenetetrahydrofolate + Glycine + H2O <=> Tetrahydrofolate + L-Serine (R00945, EC 2.1.2.1). Catalysed by glycine hydroxymethyltransferase: glyA (BWZ22_13675).
* Hydroxypyruvate => D-Glycerate. D-Glycerate + NAD+ <=> Hydroxypyruvate + NADH + H+ (R01388, EC 1.1.1.29). Catalysed by glycerate dehydrogenase: BWZ22_12340.
* Glycine => Ammonia. Glycine + Tetrahydrofolate + NAD+ <=> 5,10-Methylenetetrahydrofolate + Ammonia + CO2 + NADH + H+ (R01221, EC 1.4.1.27). Catalysed by glycine cleavage system P protein (glycine dehydrogenase): BWZ22_03750; dihydrolipoyl dehydrogenase: BWZ22_12190, BWZ22_12555; glycine cleavage system T protein (aminomethyltransferase): BWZ22_14160; glycine cleavage system H protein: BWZ22_08345.
* Glycolaldehyde <=> Glycolate. Glycolaldehyde + NAD+ + H2O <=> Glycolate + NADH + H+ (R01333, EC 1.2.1.21). Catalysed by lactaldehyde dehydrogenase / glycolaldehyde dehydrogenase: BWZ22_10580.
* Glycolate <=> Glyoxylate. Glycolate + NAD+ <=> Glyoxylate + NADH + H+ (R00717, EC 1.1.1.29). Catalysed by glycerate dehydrogenase: BWZ22_12340.
* L-Glutamate => L-Glutamine. ATP + L-Glutamate + Ammonia <=> ADP + Orthophosphate + L-Glutamine (R00253, EC 6.3.1.2). Catalysed by glutamine synthetase: BWZ22_02425, BWZ22_02430.
* D-Glycerate => 2-Phospho-D-glycerate. D-Glycerate + ATP <=> 2-Phospho-D-glycerate + ADP (R08572, EC 2.7.1.165). Catalysed by glycerate 2-kinase: BWZ22_05075.
* Acetate => Acetyl-CoA. ATP + Acetate + CoA <=> AMP + Diphosphate + Acetyl-CoA (R00235, EC 6.2.1.1). Catalysed by acetyl-CoA synthetase: BWZ22_00975.
* 4-Hydroxy-2-oxoglutarate <=> Pyruvate + Glyoxylate (R00470, EC 4.1.3.42). Catalysed by 2-dehydro-3-deoxyphosphogluconate aldolase / (4S)-4-hydroxy-2-oxoglutarate aldolase: BWZ22_02945.
* N-Formylderivatives => Formate. 10-Formyltetrahydrofolate + H2O <=> Formate + Tetrahydrofolate (R00944, EC 3.5.1.10). Catalysed by formyltetrahydrofolate deformylase: BWZ22_02250.
* N-Formylderivatives => Formate. L-Formylkynurenine + H2O <=> Formate + L-Kynurenine (R01959, EC 3.5.1.9). Catalysed by arylformamidase: BWZ22_04680.

The pathway described above: Glyoxylate and dicarboxylate metabolism - Seonamhaeicola sp. S2-3
KEGG pathway seon00630
Class: Metabolism > Carbohydrate metabolism

## Modules complete in this genome
* Glycine cleavage system (M00621)
